Lipopolysaccharide biosynthesis in Acaryochloris marina MBIC11017
Subsystem of AGORA2 Acaryochloris marina MBIC11017, a genome-scale metabolic model of Acaryochloris marina MBIC11017, version 2.01. It holds 31 reactions and 12 genes.

reaction | equation | compartment | EC | gene rule | PMID
GLCTR4r: Glucosyltransferase IV, reversible | hydrogenphosphate + Sucrose ⇌ D-Fructose + D-Glucose 1-phosphate | cytosol | 2.4.1.- | Acaryochloris_marina_MBIC11017__.RAST.CDS.3468 | -
KDOPSr: 3-deoxy-D-manno-octulosonic-acid 8-phosphate synthease, reversible | D-Arabinose 5-phosphate + Water + Phosphoenolpyruvate ⇌ 3-Deoxy-D-manno-octulosonate 8-phosphate + hydrogenphosphate | cytosol | 2.5.1.55 | Acaryochloris_marina_MBIC11017__.RAST.CDS.2177 | -
KDOPP: 3-deoxy-manno-octulosonate-8-phosphatase | Water + 3-Deoxy-D-manno-octulosonate 8-phosphate → 3-Deoxy-D-manno-2-octulosonate + hydrogenphosphate | cytosol | 3.1.3.45 | Acaryochloris_marina_MBIC11017__.RAST.CDS.2178 | -
KDOCT2: 3-deoxy-manno-octulosonate cytidylyltransferase | CTP + 3-Deoxy-D-manno-2-octulosonate → CMP-3-deoxy-D-manno-octulosonate + Diphosphate | cytosol | 2.7.7.38 | Acaryochloris_marina_MBIC11017__.RAST.CDS.2176 | -
CDOSKT: 3-deoxy-D-manno-octulosonic acid transferase | CMP-3-deoxy-D-manno-octulosonate + KDO-lipid IV(A) ⇌ CMP + proton + KDO(2)-lipid IV(A) | cytosol | 2.4.99.13 | - | -
EDTXS1: Endotoxin Synthesis (lauroyl transferase) | Dodecanoyl-ACP (n-C12:0ACP) + KDO(2)-lipid IV(A) → acyl carrier protein + KDO(2)-lipid IV(A) with laurate | cytosol | 2.3.1.- | - | -
EDTXS2: Endotoxin Synthesis (myristoyl transferase) | KDO(2)-lipid IV(A) with laurate + Myristoyl-ACP (n-C14:0ACP) → acyl carrier protein + KDO(2)-lipid (A) | cytosol | 2.3.1.- | - | -
HEPT1: heptosyltransferase I (LPS core synthesis) | ADP-L-glycero-D-manno-heptose + KDO(2)-lipid (A) → ADP + proton + heptosyl-kdo2-lipidA | cytosol | 2.4.1.- | - | -
HEPT2: heptosyltransferase II (LPS core synthesis) | ADP-L-glycero-D-manno-heptose + heptosyl-kdo2-lipidA → ADP + proton + heptosyl-heptosyl-kdo2-lipidA | cytosol | 2.4.1.- | Acaryochloris_marina_MBIC11017__.RAST.CDS.3989 | -
HEPK1: LPS heptose kinase I (LPS core synthesis) | ATP + heptosyl-heptosyl-kdo2-lipidA → ADP + proton + phospho-heptosyl-heptosyl-kdo2-lipidA | cytosol | 2.7.1.166 | - | -
HEPT3: heptosyltransferase III (LPS core synthesis) | ADP-L-glycero-D-manno-heptose + phospho-heptosyl-heptosyl-kdo2-lipidA → ADP + proton + heptosyl-phospho-heptosyl-heptosyl-kdo2-lipidA | cytosol | 2.4.1.- | - | -
HEPK2: LPS heptose kinase II (LPS core synthesis) | ATP + heptosyl-phospho-heptosyl-heptosyl-kdo2-lipidA → ADP + proton + phospho-heptosyl-phospho-heptosyl-heptosyl-kdo2-lipidA | cytosol | 2.7.1.167 | - | -
MOAT3C: 3-deoxy-D-manno-octulosonic acid transferase III (LPS core biosynthesis) | CMP-3-deoxy-D-manno-octulosonate + phospho-heptosyl-phospho-heptosyl-heptosyl-kdo2-lipidA → CMP + proton + kdo-phospho-heptosyl-phospho-heptosyl-heptosyl-kdo2-lipidA | cytosol | 2.4.99.12 | - | -
RHAT1: rhamnosyltransferase I (LPS core biosynthesis) | dTDP-L-rhamnose + kdo-phospho-heptosyl-phospho-heptosyl-heptosyl-kdo2-lipidA → dTDP + proton + inner core oligosaccharide lipid A (E coli) | cytosol | 2.4.1.- | - | -
GLCTR1: glucosyltransferase I (LPS core synthesis) | inner core oligosaccharide lipid A (E coli) + UDPglucose → glucosyl-inner core oligosaccharide lipid A + proton + UDP | cytosol | 2.4.1.- | - | -
GALT1: galactosyltransferase I (LPS core synthesis) | glucosyl-inner core oligosaccharide lipid A + UDPglucose → galactosyl-glucosyl-inner core oligosaccharide lipid A + proton + UDP | cytosol | 2.4.1.- | - | -
GLCTR2: glucosyltransferase II (LPS core synthesis) | galactosyl-glucosyl-inner core oligosaccharide lipid A + UDPglucose → glucosyl-galactosyl-glucosyl-inner core oligosaccharide lipid A + proton + UDP | cytosol | 2.4.1.- | - | -
GLCTR3: glucosyltransferase III (LPS core synthesis) | glucosyl-galactosyl-glucosyl-inner core oligosaccharide lipid A + UDPglucose → glucosyl-glucosyl-galactosyl-glucosyl-inner core oligosaccharide lipid A + proton + UDP | cytosol | 2.4.1.- | - | -
HEPT4: heptosyltransferase IV (LPS core synthesis) | ADP-L-glycero-D-manno-heptose + glucosyl-glucosyl-galactosyl-glucosyl-inner core oligosaccharide lipid A → ADP + core oligosaccharide lipid A + proton | cytosol | 2.4.1.56 | - | -
MOAT: 3-deoxy-D-manno-octulosonic acid transferase | CMP-3-deoxy-D-manno-octulosonate + 2,3,23-Tetrakis(beta-hydroxymyristoyl)-D-glucosaminyl-1,6-beta-D-glucosamine 1,4-bisphosphate → CMP + proton + KDO-lipid IV(A) | cytosol | 2.4.99.12 | - | -
S7PIr: sedoheptulose 7-phosphate isomerase (reversible) | Sedoheptulose 7-phosphate ⇌ D-Glycero-D-manno-heptose 7-phosphate | cytosol | 5.3.1.- | - | -
GMHEPK: D-glycero-D-manno-heptose 7-phosphate kinase | ATP + D-Glycero-D-manno-heptose 7-phosphate → ADP + D-Glycero-D-manno-heptose 1,7-bisphosphate + proton | cytosol | 2.7.1.167, 2.7.7.70 | - | -
GMHEPPA: D-glycero-D-manno-heptose 1,7-bisphosphate phosphatase | D-Glycero-D-manno-heptose 1,7-bisphosphate + Water → D-Glycero-D-manno-heptose 1-phosphate + hydrogenphosphate | cytosol | 3.1.3.82, 3.1.3.83 | Acaryochloris_marina_MBIC11017__.RAST.CDS.8048 | -
GMHEPAT: D-glycero-D-manno-hepose 1-phosphate adenyltransferase | ATP + D-Glycero-D-manno-heptose 1-phosphate + proton → ADP-D-glycero-D-manno-heptose + Diphosphate | cytosol | 2.7.1.167, 2.7.7.70 | - | -
AGMHE: ADP-D-glycero-D-manno-heptose epimerase | ADP-D-glycero-D-manno-heptose → ADP-L-glycero-D-manno-heptose | cytosol | 5.1.3.20 | - | -
TDPDRRr: dTDP-4-dehydrorhamnose reductase, reversible | dTDP-4-dehydro-6-deoxy-L-mannose(2-) + proton + Nicotinamide adenine dinucleotide phosphate - reduced ⇌ dTDP-L-rhamnose + Nicotinamide adenine dinucleotide phosphate | cytosol | 1.1.1.133 | Acaryochloris_marina_MBIC11017__.RAST.CDS.781 or Acaryochloris_marina_MBIC11017__.RAST.CDS.4826 | -
UHGADA: UDP-3-O-acetylglucosamine deacetylase | Water + UDP-3-O-(3-hydroxytetradecanoyl)-N-acetylglucosamine → Acetate + UDP-3-O-(3-hydroxytetradecanoyl)-D-glucosamine | cytosol | 3.5.1.108 | Acaryochloris_marina_MBIC11017__.RAST.CDS.564 | -
U23GAAT: UDP-3-O-(3-hydroxymyristoyl)glucosamine acyltransferase | (R)-3-Hydroxytetradecanoyl-[acyl-carrier protein] + UDP-3-O-(3-hydroxytetradecanoyl)-D-glucosamine → acyl carrier protein + proton + UDP-2,3-bis(3-hydroxytetradecanoyl)glucosamine | cytosol | 2.3.1.191 | Acaryochloris_marina_MBIC11017__.RAST.CDS.1330 | -
LPADSS: Lipid A disaccaride synthase | 2,3-Bis(3-hydroxytetradecanoyl)-beta-D-glucosaminyl 1-phosphate + UDP-2,3-bis(3-hydroxytetradecanoyl)glucosamine → proton + Lipid A Disaccharide + UDP | cytosol | 2.4.1.182 | Acaryochloris_marina_MBIC11017__.RAST.CDS.3168 or Acaryochloris_marina_MBIC11017__.RAST.CDS.560 | -
TDSK: Tetraacyldisaccharide 4kinase | ATP + Lipid A Disaccharide → ADP + proton + 2,3,23-Tetrakis(beta-hydroxymyristoyl)-D-glucosaminyl-1,6-beta-D-glucosamine 1,4-bisphosphate | cytosol | 2.7.1.130 | - | -
USHD: UDP-sugar hydrolase | Water + UDP-2,3-bis(3-hydroxytetradecanoyl)glucosamine → 2 proton + 2,3-Bis(3-hydroxytetradecanoyl)-beta-D-glucosaminyl 1-phosphate + UMP | cytosol | 3.6.1.45 | - | -